Organism: Medicago truncatula
Source: MapMan bin assignment (PLAZA 5.0)

Genes assigned to this bin (1):
- Medtr8g020800

MapMan bin: Protein modification > cysteine disulfide formation > mitochondrion > disulfide carrier protein (MIA40)
Identifier: 18.12.3.2
Parent bin: Protein modification > cysteine disulfide formation > mitochondrion
